A KEGG organism pathway
Organism: Sporomusa termitida (Prokaryotes > Bacteria > other Bacillota > Sporomusa)
Genes are placed on KEGG's reference pathway by orthology. The organism may not use every step.

## Reactions
- dTDP-glucose => dTDP-4-oxo-6-deoxy-D-glucose. dTDP-glucose <=> dTDP-4-oxo-6-deoxy-D-glucose + H2O (R06513, EC 4.2.1.46). Catalysed by dTDP-glucose 4,6-dehydratase: rffG_1 (SPTER_34320), rffG_2 (SPTER_42220).
- (S)-4-Hydroxymandelate => 4-Hydroxyphenylglyoxylate. (S)-4-Hydroxymandelate + Oxygen <=> 4-Hydroxyphenylglyoxylate + Hydrogen peroxide (R06633, EC 1.1.3.46). Catalysed by 4-hydroxymandelate oxidase: lldD (SPTER_33280).

This pathway is Biosynthesis of vancomycin group antibiotics - Sporomusa termitida.
KEGG pathway sted01055
Class: Metabolism > Metabolism of terpenoids and polyketides
